Pathway: Biotin metabolism - Flavobacterium oryzicola
KEGG pathway foy00780
Organism: Flavobacterium oryzicola (Prokaryotes > Bacteria > Bacteroidota > Flavobacterium)
Derived from the reference map by orthology, which does not show that the pathway is active here.
Only part of this genome's gene assignments is listed here.
Class: Metabolism > Metabolism of cofactors and vitamins

Reactions
- Malonyl-[acp] methyl ester => 3-Ketoglutaryl-[acp] methyl ester. Malonyl-[acp] methyl ester + Malonyl-[acyl-carrier protein] <=> 3-Ketoglutaryl-[acp] methyl ester + CO2 + Acyl-carrier protein (R10115, EC 2.3.1.179). Catalysed by 3-oxoacyl-[acyl-carrier-protein] synthase II: fabF (PQ463_18580).
- Glutaryl-[acp] methyl ester => 3-Ketopimeloyl-[acp] methyl ester. Glutaryl-[acp] methyl ester + Malonyl-[acyl-carrier protein] <=> 3-Ketopimeloyl-[acp] methyl ester + CO2 + Acyl-carrier protein (R10119, EC 2.3.1.179). Catalysed by 3-oxoacyl-[acyl-carrier-protein] synthase II: fabF.
